# Lysine degradation - Pediococcus acidilactici
KEGG pathway paci00310
Organism: Pediococcus acidilactici (Prokaryotes > Bacteria > Bacilli > Pediococcus)
Projected from a reference pathway through KEGG orthologs, so not all of it need apply to this organism.
Class: Metabolism > Amino acid metabolism

## Reactions
5-Oxopentanoate <=> Glutarate. 5-Oxopentanoate + NAD+ + H2O <=> Glutarate + NADH + H+ (R02401, EC 1.2.1.20). Catalysed by succinate-semialdehyde dehydrogenase / glutarate-semialdehyde dehydrogenase: A4V11_06700.
Acetoacetyl-CoA => Acetyl-CoA. 2 Acetyl-CoA <=> CoA + Acetoacetyl-CoA (R00238, EC 2.3.1.9). Catalysed by acetyl-CoA C-acetyltransferase: A4V11_01885.
Enzyme N6-(dihydrolipoyl)lysine => Enzyme N6-(lipoyl)lysine. Enzyme N6-(dihydrolipoyl)lysine + NAD+ <=> Enzyme N6-(lipoyl)lysine + NADH + H+ (R07618, EC 1.8.1.4). Catalysed by dihydrolipoyl dehydrogenase: A4V11_06360.
